C4 acid pathway in Zea mays

Class: Photosynthesis. Proteins placed by automatic annotation (unreviewed entries).

Member: glycine transaminase (EC 2.6.1.4); alanine--glyoxylate transaminase (EC 2.6.1.44). Genes: C4J2Z0
  glycine + 2-oxoglutarate = glyoxylate + L-glutamate [RHEA:14089]
  glyoxylate + L-alanine = glycine + pyruvate [RHEA:24248]
Member: alanine transaminase (EC 2.6.1.2). Genes: B6TBZ8, alt (O82443), LOC100282849 (A0A1D6GRB4), LOC100384793 (A0A1D6IJP9), LOC100193705 (A0A1D6KCZ2)
  L-alanine + 2-oxoglutarate = pyruvate + L-glutamate [RHEA:19453]
Member: alanine--glyoxylate transaminase (EC 2.6.1.44); glycine transaminase (EC 2.6.1.4). Genes: B6TXZ8, LOC100501386 (A0A1D6FA18)
  glyoxylate + L-alanine = glycine + pyruvate [RHEA:24248]
  glycine + 2-oxoglutarate = glyoxylate + L-glutamate [RHEA:14089]
Member: protein-serine/threonine phosphatase (EC 3.1.3.16). Genes: Zm00001eb085390 (A0A804MHB6)
  O-phospho-L-threonyl-[protein] + H2O = L-threonyl-[protein] + phosphate [RHEA:47004]
  O-phospho-L-seryl-[protein] + H2O = L-seryl-[protein] + phosphate [RHEA:20629]
Other members. Genes: B4FJ86, B6SMP5, C0PEW8, C9009 (Q5GAQ3), Zm00001eb298440 (A0A096RYW9), LOC100279149 (A0A1D6F1Q8), LOC100216685 (A0A1D6GRA5), LOC100280822 (A0A1D6I4U9), Zm00001eb333090 (A0A804QJ37)
